Diphosphoinositol polyphosphate phosphohydrolase 1 (NUDT3, UniProt A2VE79)

Organism: Bos taurus
EC: 3.6.1.52; 3.6.1.-

Reactions catalysed:
Bisdiphosphoinositol tetrakisphosphate + Water => 5-Diphosphoinositol pentakisphosphate + Phosphate
5-Diphosphoinositol pentakisphosphate + Water => Myo-inositol hexakisphosphate + Phosphate

Function:
Cleaves a beta-phosphate from the diphosphate groups in PP-InsP5 (diphosphoinositol pentakisphosphate) and [PP]2-InsP4 (bisdiphosphoinositol tetrakisphosphate), suggesting that it may play a role in signal transduction. InsP6 (inositol hexakisphophate) is not a substrate. Also able to catalyze the hydrolysis of dinucleoside oligophosphates, with Ap6A and Ap5A being the preferred substrates. The major reaction products are ADP and p4a from Ap6A and ADP and ATP from Ap5A. Also able to hydrolyze 5-phosphoribose 1-diphosphate (By similarity).